A KEGG organism pathway
Organism: Capnocytophaga sp. H4358 (Prokaryotes > Bacteria > Bacteroidota > Capnocytophaga)
The steps and any description are KEGG's general ones. This genome's genes are matched to them by orthology.

[Reactions]
- L-Selenocysteine => L-Alanine + Hydrogen selenide. L-Selenocysteine + Reduced acceptor <=> Hydrogen selenide + L-Alanine + Acceptor (R03599, EC 4.4.1.16). Catalysed by cysteine desulfurase / selenocysteine lyase: CGC49_09110.
- Selenate => Adenylyl selenate. ATP + Selenate <=> Diphosphate + Adenylyl selenate (R04929, EC 2.7.7.4). Catalysed by sulfate adenylyltransferase subunit 1: CGC49_02775; sulfate adenylyltransferase subunit 2: CGC49_02195.
- L-Selenocystathionine => Selenohomocysteine. L-Selenocystathionine + H2O <=> Selenohomocysteine + Ammonia + Pyruvate (R04941, EC 4.4.1.13). Catalysed by cysteine-S-conjugate beta-lyase: CGC49_09285.
- Selenohomocysteine => L-Selenomethionine. Selenohomocysteine + 5-Methyltetrahydropteroyltri-L-glutamate <=> L-Selenomethionine + Tetrahydropteroyltri-L-glutamate (R09365, EC 2.1.1.14). Catalysed by 5-methyltetrahydropteroyltriglutamate--homocysteine methyltransferase: CGC49_01905.
- L-Selenomethionine => Selenomethionyl-tRNA(Met). ATP + L-Selenomethionine + tRNA(Met) <=> AMP + Diphosphate + Selenomethionyl-tRNA(Met) (R04773, EC 6.1.1.10). Catalysed by methionyl-tRNA synthetase: CGC49_01190.
- Selenite => Hydrogen selenide. Hydrogen selenide + 3 NADP+ + 3 H2O <=> Selenite + 3 NADPH + 5 H+ (R03596, EC 1.8.1.9). Catalysed by thioredoxin reductase (NADPH): CGC49_03715, trxB (CGC49_08020).
- Methylselenic acid => Methaneselenol. 2 NADPH + 2 H+ + Methylselenic acid <=> 2 NADP+ + 2 H2O + Methaneselenol (R09372, EC 1.8.1.9). Catalysed by thioredoxin reductase (NADPH): CGC49_03715, trxB.

This pathway is Selenocompound metabolism - Capnocytophaga sp. H4358.
KEGG pathway caph00450
Class: Metabolism > Metabolism of other amino acids
